Fatty Acid Degradation in Desulfotomaculum acetoxidans DSM 771
Subsystem of EMBL GEMs Desulfotomaculum acetoxidans DSM 771, a genome-scale metabolic model of Desulfotomaculum acetoxidans DSM 771. It holds 3 reactions and 2 genes.
The model file names no subsystems; reactions are grouped by the subsystem or pathway that their identifiers have in BiGG, VMH, KEGG or MetaCyc, so a group may be only a fragment of its pathway.

- Crotonoyl-CoA + H+ + Nicotinamide adenine dinucleotide - reduced => Butanoyl-CoA + Nicotinamide adenine dinucleotide in the cytosol. Acyl-CoA dehydrogenase (butanoyl-CoA) (EC 1.3.99.2), encoded by WP_015757265.1.
- H+ + Trans-Hex-2-enoyl-CoA + Nicotinamide adenine dinucleotide - reduced => Hexanoyl-CoA (n-C6:0CoA) + Nicotinamide adenine dinucleotide in the cytosol. Acyl-CoA dehydrogenase (hexanoyl-CoA) (EC 1.3.1.44), encoded by WP_015757265.1.
- ATP + Coenzyme A + Tetradecanoate (n-C14:0) => AMP + Diphosphate + Tetradecanoyl-CoA (n-C14:0CoA) in the cytosol. Fatty acid  CoA ligase  tetradecanoate, encoded by WP_083773366.1.

Genes: WP_015757265.1, WP_083773366.1